Organism: Arabidopsis thaliana
Source: MapMan bin assignment (MapMan store resource 532)

Systemic signalling (14):
AT1G06830, AT1G59835, AT1G47485, AT2G30540, AT2G47880, AT1G72180, AT2G35612, AT5G66816, XIP1, AT2G23445, AT5G66815, AT2G23440, AT3G62960, AT3G50610

Nitrate system (20):
AT1G02110, AT1G25550, AT1G64530, AT1G68670, AT3G25790, AT3G60320, AT4G24715, CDPK1, CPK30, HRS1, NLP7, NRT1.1, NRT2.2, NRT2.3, NRT2.4, NRT2.5, NRT2.6, NRT2.7, NRT2:1, WR3

Nitrate (3):
- NIA1 (nitrate reductase 1)
- NIA2 (nitrate reductase 2)
- NIR1 (nitrite reductase 1)

Ammonium (9):
- GLT1 (NADH-dependent glutamate synthase 1)
- GLU2 (glutamate synthase 2)
- GS2 (glutamine synthetase 2)
- GLN1;4 (glutamine synthetase 1;4)
- GLN1;5 (glutamine synthetase 1;5)
- GSR2 (uncharacterized protein)
- GSR 1 (uncharacterized protein)
- GLU1 (glutamate synthase 1)
- GLN1.3 (glutamine synthetase 1.3)

Glutamate deamination (4):
AT1G51720, GDH1, GDH2, GDH3

Aspartate aminotransferase (5):
- ASP1 (aspartate aminotransferase 1)
- ASP2 (aspartate aminotransferase 2)
- ASP3 (aspartate aminotransferase 3)
- ASP4 (aspartate aminotransferase 4)
- ASP5 (aspartate aminotransferase 5)

MapMan bin: Nutrient uptake > nitrogen assimilation
Identifier: 25.1
Parent bin: Nutrient uptake
Child terms with annotated genes: Nutrient uptake > nitrogen assimilation > systemic nitrogen signalling (14); Nutrient uptake > nitrogen assimilation > nitrate uptake system (20); Nutrient uptake > nitrogen assimilation > nitrate assimilation (3); Nutrient uptake > nitrogen assimilation > ammonium assimilation (9); Nutrient uptake > nitrogen assimilation > glutamate deamination (4); Nutrient uptake > nitrogen assimilation > aspartate aminotransferase (5)
